Phosphatidylethanolamine biosynthesis in Corvus brachyrhynchos

Class: Phospholipid metabolism. Proteins placed by automatic annotation (unreviewed entries).

Other members. Genes: N302_09253 (A0A091E6V5), N302_15487 (A0A091ELF4)
